Organism: Rummeliibacillus stabekisii. Proteins placed by automatic annotation (unreviewed entries).

Sub-pathway: L-alanine and anthranilate from L-kynurenine
Step 1 of 1: kynureninase (EC 3.7.1.3). Genes: kynU (ATY39_11500, A0A143HFH5)
  3-hydroxy-L-kynurenine + H2O = 3-hydroxyanthranilate + L-alanine + H(+) [RHEA:25143]
  L-kynurenine + H2O = anthranilate + L-alanine + H(+) [RHEA:16813]

Pathway: L-kynurenine degradation (amino-acid degradation) in Rummeliibacillus stabekisii.
